L-cysteine biosynthesis in Yersinia pseudotuberculosis IP 32953

Class: Amino-acid biosynthesis. Proteins placed by automatic annotation (unreviewed entries).

Sub-pathway: L-cysteine from L-serine
Step 1 of 2: serine O-acetyltransferase (EC 2.3.1.30). Genes: cysE (YPTB0066, Q66GB6)
  L-serine + acetyl-CoA = O-acetyl-L-serine + CoA [RHEA:24560]
Step 2 of 2: cysteine synthase (EC 2.5.1.47). Genes: cysM (YPTB2731, Q668K7), cysK (YPTB2714, Q668M3)
  O-acetyl-L-serine + hydrogen sulfide = L-cysteine + acetate [RHEA:14829]
